Gibberellin biosynthesis II (early C-3 hydroxylation)

Organism: Nelumbo nucifera
Source: Plant Reactome R-NNU-1119377; GO: gibberellin biosynthetic process (GO:0009686)

Inferred computationally, by protein orthology, from the curated rice pathway; names of forms and residue numbers follow that pathway's proteins.

Part of: Hormone signaling, transport, and metabolism

Steps in order:

Step 1: GA14+O2+alpha-ketoglutarate->GA37+CO2+succinate
Inputs: GA14 + O2 + 2OG
Outputs: GA37 + CO2 + SUCCA
Takes place in: cytosol
Where:
  GA14 = gibberellin A14
  2OG = 2-oxoglutarate(2-)
  GA37 = gibberellin A37
  SUCCA = succinate(2-)
Next: step 2

Step 2: GA37+alpha-ketoglutarate+O2->GA36+succinate+CO2+H2O
Inputs: GA37 + 2OG + O2
Outputs: GA36 + SUCCA + CO2 + H2O
Takes place in: cytosol
Where:
  GA36 = gibberellin A36
Next: step 3

Step 3: GA36+O2+alpha-ketoglutarate->GA4+succinate+CO2
Inputs: GA36 + O2 + 2OG
Outputs: GA4 + SUCCA + CO2
Takes place in: cytosol
Where:
  GA4 = gibberellin A4